One subsystem of EMBL GEMs Ignavigranum ruoffiae DSM 15695, a genome-scale metabolic model of Ignavigranum ruoffiae DSM 15695: 54 reactions and 14 genes.
The model file names no subsystems; reactions are grouped by the subsystem or pathway that their identifiers have in BiGG, VMH, KEGG or MetaCyc, so a group may be only a fragment of its pathway.

- 2-dodecanoyl-sn-glycerol 3-phosphate [periplasm] -> 2-dodecanoyl-sn-glycerol 3-phosphate [cytosol]. 2-Acyl-sn-glycero-3-phosphatidate (n-C12:0) transporter via facilitated diffusion (periplasm), no gene assigned.
- 2-tetradecanoyl-sn-glycerol 3-phosphate [periplasm] -> 2-tetradecanoyl-sn-glycerol 3-phosphate [cytosol]. 2-Acyl-sn-glycero-3-phosphatidate (n-C14:0) transporter via facilitated diffusion (periplasm), no gene assigned.
- 2-hexadecanoyl-sn-glycerol 3-phosphate [periplasm] -> 2-hexadecanoyl-sn-glycerol 3-phosphate [cytosol]. 2-Acyl-sn-glycero-3-phosphatidate (n-C16:0) transporter via facilitated diffusion (periplasm), no gene assigned.
- 2-octadec-11-enoyl-sn-glycerol 3-phosphate [periplasm] -> 2-octadec-11-enoyl-sn-glycerol 3-phosphate [cytosol]. 2-Acyl-sn-glycero-3-phosphatidate (n-C18:1) transporter via facilitated diffusion (periplasm), no gene assigned.
- 2-Acyl-sn-glycero-3-phosphoethanolamine (n-C12:0) [periplasm] -> 2-Acyl-sn-glycero-3-phosphoethanolamine (n-C12:0) [cytosol]. 2-Acyl-sn-glycero-3-phosphoethanolamine (n-C12:0) transporter via facilitated diffusion (periplasm), no gene assigned.
- 2-Acyl-sn-glycero-3-phosphoethanolamine (n-C14:0) [periplasm] -> 2-Acyl-sn-glycero-3-phosphoethanolamine (n-C14:0) [cytosol]. 2-Acyl-sn-glycero-3-phosphoethanolamine (n-C14:0) transporter via facilitated diffusion (periplasm), no gene assigned.
- 2-Acyl-sn-glycero-3-phosphoethanolamine (n-C14:1) [periplasm] -> 2-Acyl-sn-glycero-3-phosphoethanolamine (n-C14:1) [cytosol]. 2-Acyl-sn-glycero-3-phosphoethanolamine (n-C14:1) transporter via facilitated diffusion (periplasm), no gene assigned.
- 2-Acyl-sn-glycero-3-phosphoethanolamine (n-C16:0) [periplasm] -> 2-Acyl-sn-glycero-3-phosphoethanolamine (n-C16:0) [cytosol]. 2-Acyl-sn-glycero-3-phosphoethanolamine (n-C16:0) transporter via facilitated diffusion (periplasm), no gene assigned.
- 2-Acyl-sn-glycero-3-phosphoethanolamine (n-C18:0) [periplasm] -> 2-Acyl-sn-glycero-3-phosphoethanolamine (n-C18:0) [cytosol]. 2-Acyl-sn-glycero-3-phosphoethanolamine (n-C18:0) transporter via facilitated diffusion (periplasm), no gene assigned.
- 2-Acyl-sn-glycero-3-phosphoethanolamine (n-C18:1) [periplasm] -> 2-Acyl-sn-glycero-3-phosphoethanolamine (n-C18:1) [cytosol]. 2-Acyl-sn-glycero-3-phosphoethanolamine (n-C18:1) transporter via facilitated diffusion (periplasm), no gene assigned.
- 2-Acyl-sn-glycero-3-phosphoglycerol (n-C16:1) [periplasm] -> 2-Acyl-sn-glycero-3-phosphoglycerol (n-C16:1) [cytosol]. 2-Acyl-sn-glycero-3-phosphoglycerol (n-C16:1) transporter via facilitated diffusion (periplasm), no gene assigned.
- H+ [periplasm] + 3-Oxoadipate [periplasm] <-> H+ [cytosol] + 3-Oxoadipate [cytosol]. 3OXOADPt LPAREN pp RPAREN, no gene assigned.
- H+ [periplasm] + 4-Hydroxyphenylacetate [periplasm] -> H+ [cytosol] + 4-Hydroxyphenylacetate [cytosol]. 4 hydroxyphenylacetate transport in via proton symport periplasm, encoded by WP_092572147.1.
- Phosphoenolpyruvate [cytosol] + N-Acetylmuramate [periplasm] -> N-acetylmuramate 6-phosphate [cytosol] + Pyruvate [cytosol]. N-acetylmuramate transport via PEP:Pyr PTS (periplasm), no gene assigned.
- Adenine [periplasm] + H+ [periplasm] <-> Adenine [cytosol] + H+ [cytosol]. Adenine transport via proton symport (reversible) (periplasm), encoded by WP_092570682.1.
- ATP [cytosol] + H2O [cytosol] + L-Arginine [periplasm] -> ADP [cytosol] + L-Arginine [cytosol] + H+ [cytosol] + Phosphate [cytosol]. L-arginine transport via ABC system (periplasm) (EC 3.6.3.21), encoded by WP_092570571.1 and WP_092572095.1.
- Agmatine [cytosol] + L-Arginine [periplasm] <-> L-Arginine [cytosol] + Agmatine [periplasm]. Arginine/agmatine antiport (periplasm), encoded by WP_092570778.1.
- Ornithine [cytosol] + L-Arginine [periplasm] <-> L-Arginine [cytosol] + Ornithine [periplasm]. Arginine/ornithine antiporter (periplasm), encoded by WP_092571435.1.
- Ornithine [cytosol] + Putrescine [periplasm] <-> Putrescine [cytosol] + Ornithine [periplasm]. Putrescine/ornithine antiporter (periplasm), no gene assigned.
- CO2 [periplasm] <-> CO2 [cytosol]. CO2 transporter via diffusion (periplasm), spontaneous (no gene).
- L-Carnitine [periplasm] + H+ [periplasm] <-> L-Carnitine [cytosol] + H+ [cytosol]. L-carnitine outward transport (H+ antiport), no gene assigned.
- Gamma-butyrobetaine [cytosol] + L-Carnitine [periplasm] -> L-Carnitine [cytosol] + Gamma-butyrobetaine [periplasm]. Carnitine/butyrobetaine antiporter (periplasm), no gene assigned.
- H+ [periplasm] + D Arabinose [cytosol] -> H+ [cytosol] + D Arabinose [periplasm]. D-arabinose transport via proton antiport (periplasm), encoded by WP_092572135.1.
- GTP [cytosol] + H2O [cytosol] + Fe3+ [periplasm] -> Fe3+ [cytosol] + GDP [cytosol] + H+ [cytosol] + Phosphate [cytosol]. Iron (III) transport via ABC system (GTP) (periplasm), encoded by WP_092570137.1.
- Phosphoenolpyruvate [cytosol] + D-Fructose [periplasm] -> D-Fructose 6-phosphate [cytosol] + Pyruvate [cytosol]. Fructose transport via PEP:Pyr PTS (f6p generating) (periplasm), no gene assigned.
- ATP [cytosol] + H2O [cytosol] + Sn-Glycero-3-phosphoethanolamine [periplasm] -> ADP [cytosol] + Sn-Glycero-3-phosphoethanolamine [cytosol] + H+ [cytosol] + Phosphate [cytosol]. Sn-glycerol-3-phosphoethanolamine transport via ABC system (periplasm), no gene assigned.
- ATP [cytosol] + H2O [cytosol] + L-Glutamine [periplasm] -> ADP [cytosol] + L-Glutamine [cytosol] + H+ [cytosol] + Phosphate [cytosol]. L-glutamine transport via ABC system (periplasm) (EC 3.6.3.21), encoded by WP_092570571.1 and WP_092572095.1.
- H2O [periplasm] <-> H2O [cytosol]. H2O transport via diffusion (periplasm), spontaneous (no gene).
- H2 [periplasm] <-> H2 [cytosol]. Hydrogen transport diffusion (periplasm), spontaneous (no gene).
- H+ [periplasm] + Hexanoate (n-C6:0) [periplasm] <-> H+ [cytosol] + Hexanoate (n-C6:0) [cytosol]. Hexanoate transport via proton symport, reversible (periplasm), no gene assigned.
- ATP [cytosol] + H2O [cytosol] + L-Histidine [periplasm] -> ADP [cytosol] + H+ [cytosol] + L-Histidine [cytosol] + Phosphate [cytosol]. L-histidine transport via ABC system (periplasm) (EC 3.6.3.21), encoded by WP_092570571.1 and WP_092572095.1.
- H+ [periplasm] + L-Histidine [periplasm] <-> H+ [cytosol] + L-Histidine [cytosol]. L-histidine reversible transport via proton symport (periplasm), no gene assigned.
- H+ [periplasm] + L-Isoleucine [periplasm] <-> H+ [cytosol] + L-Isoleucine [cytosol]. L-isoleucine reversible transport via proton symport (periplasm), encoded by WP_092570679.1.
- H+ [periplasm] + L-Leucine [periplasm] <-> H+ [cytosol] + L-Leucine [cytosol]. L-leucine reversible transport via proton symport (periplasm), encoded by WP_092570679.1.
- ATP [cytosol] + H2O [cytosol] + L-Lysine [periplasm] -> ADP [cytosol] + H+ [cytosol] + L-Lysine [cytosol] + Phosphate [cytosol]. L-lysine transport via ABC system (periplasm) (EC 3.6.3.21), encoded by WP_092570571.1 and WP_092572095.1.
- Melibiose [cytosol] + H+ [periplasm] -> H+ [cytosol] + Melibiose [periplasm]. Melibiose transport in via antiport (periplasm), no gene assigned.
- Methanol [periplasm] <-> Methanol [cytosol]. Methanol reversible transport via diffusion (periplasm), spontaneous (no gene).
- ATP [cytosol] + H2O [cytosol] + 1,2-didodecanoyl-sn-glycerol 3-phosphate [cytosol] -> ADP [cytosol] + H+ [cytosol] + Phosphate [cytosol] + 1,2-didodecanoyl-sn-glycerol 3-phosphate [periplasm]. Phosphatidate transport via ABC system (n-C12:0, periplasm), encoded by WP_092570097.1 or WP_092572278.1.
- ATP [cytosol] + H2O [cytosol] + 1,2-ditetradecanoyl-sn-glycerol 3-phosphate [cytosol] -> ADP [cytosol] + H+ [cytosol] + Phosphate [cytosol] + 1,2-ditetradecanoyl-sn-glycerol 3-phosphate [periplasm]. Phosphatidate transport via ABC system (n-C14:0, periplasm), encoded by WP_092570097.1 or WP_092572278.1.
- ATP [cytosol] + H2O [cytosol] + 1,2-dihexadecanoyl-sn-glycerol 3-phosphate [cytosol] -> ADP [cytosol] + H+ [cytosol] + Phosphate [cytosol] + 1,2-dihexadecanoyl-sn-glycerol 3-phosphate [periplasm]. Phosphatidate transport via ABC system (n-C16:0, periplasm), encoded by WP_092570097.1 or WP_092572278.1.
- ATP [cytosol] + H2O [cytosol] + 1,2-dioctadec-11-enoyl-sn-glycerol 3-phosphate [cytosol] -> ADP [cytosol] + H+ [cytosol] + Phosphate [cytosol] + 1,2-dioctadec-11-enoyl-sn-glycerol 3-phosphate [periplasm]. Phosphatidate transport via ABC system (n-C18:1, periplasm), encoded by WP_092570097.1 or WP_092572278.1.
- ATP [cytosol] + H2O [cytosol] + Phosphatidylethanolamine (didodecanoyl, n-C12:0) [cytosol] -> ADP [cytosol] + H+ [cytosol] + Phosphate [cytosol] + Phosphatidylethanolamine (didodecanoyl, n-C12:0) [periplasm]. Phosphatidylethanolamine transport via ABC system (n-C12:0, periplasm), encoded by WP_092570097.1 or WP_092572278.1.
- ATP [cytosol] + H2O [cytosol] + Phosphatidylethanolamine (ditetradecanoyl, n-C14:0) [cytosol] -> ADP [cytosol] + H+ [cytosol] + Phosphate [cytosol] + Phosphatidylethanolamine (ditetradecanoyl, n-C14:0) [periplasm]. Phosphatidylethanolamine transport via ABC system (n-C14:0, periplasm), encoded by WP_092570097.1 or WP_092572278.1.
- ATP [cytosol] + H2O [cytosol] + Phosphatidylethanolamine (ditetradec-7-enoyl, n-C14:1) [cytosol] -> ADP [cytosol] + H+ [cytosol] + Phosphate [cytosol] + Phosphatidylethanolamine (ditetradec-7-enoyl, n-C14:1) [periplasm]. Phosphatidylethanolamine transport via ABC system (n-C14:1, periplasm), encoded by WP_092570097.1 or WP_092572278.1.
- ATP [cytosol] + H2O [cytosol] + Phosphatidylethanolamine (dihexadecanoyl, n-C16:0) [cytosol] -> ADP [cytosol] + H+ [cytosol] + Phosphate [cytosol] + Phosphatidylethanolamine (dihexadecanoyl, n-C16:0) [periplasm]. Phosphatidylethanolamine transport via ABC system (n-C16:0, periplasm), encoded by WP_092570097.1 or WP_092572278.1.
- ATP [cytosol] + H2O [cytosol] + Phosphatidylethanolamine (dihexadec-9enoyl, n-C16:1) [cytosol] -> ADP [cytosol] + H+ [cytosol] + Phosphate [cytosol] + Phosphatidylethanolamine (dihexadec-9enoyl, n-C16:1) [periplasm]. Phosphatidylethanolamine transport via ABC system (n-C16:1, periplasm), encoded by WP_092570097.1 or WP_092572278.1.
- ATP [cytosol] + H2O [cytosol] + Phosphatidylethanolamine (dioctadecanoyl, n-C18:0) [cytosol] -> ADP [cytosol] + H+ [cytosol] + Phosphate [cytosol] + Phosphatidylethanolamine (dioctadecanoyl, n-C18:0) [periplasm]. Phosphatidylethanolamine transport via ABC system (n-C18:0, periplasm), encoded by WP_092570097.1 or WP_092572278.1.
- ATP [cytosol] + H2O [cytosol] + Phosphatidylethanolamine (dioctadec-11-enoyl, n-C18:1) [cytosol] -> ADP [cytosol] + H+ [cytosol] + Phosphate [cytosol] + Phosphatidylethanolamine (dioctadec-11-enoyl, n-C18:1) [periplasm]. Phosphatidylethanolamine transport via ABC system (n-C18:1, periplasm), encoded by WP_092570097.1 or WP_092572278.1.
- ATP [cytosol] + H2O [cytosol] + Phosphatidylglycerophosphate (dihexadec-9-enoyl, n-C16:1) [cytosol] -> ADP [cytosol] + H+ [cytosol] + Phosphate [cytosol] + Phosphatidylglycerophosphate (dihexadec-9-enoyl, n-C16:1) [periplasm]. Phosphatidylglycerophosphate transport via ABC system (n-C16:1, periplasm), encoded by WP_092570097.1 or WP_092572278.1.
- ATP [cytosol] + H2O [cytosol] + Putrescine [periplasm] -> ADP [cytosol] + H+ [cytosol] + Phosphate [cytosol] + Putrescine [cytosol]. Putrescine transport via ABC system (periplasm) (EC 3.6.3.31), encoded by WP_092569864.1.
- Phosphoenolpyruvate [cytosol] + Sucrose [periplasm] -> Pyruvate [cytosol] + Sucrose 6-phosphate [cytosol]. Sucrose transport via PEP:Pyr  (periplasm), encoded by WP_092572137.1.
- H+ [periplasm] + L-Valine [periplasm] <-> H+ [cytosol] + L-Valine [cytosol]. L-valine reversible transport via proton symport (periplasm), encoded by WP_092570679.1.
- ATP [cytosol] + Reduced glutathione [cytosol] + H2O [cytosol] -> ADP [cytosol] + H+ [cytosol] + Phosphate [cytosol] + Reduced glutathione [periplasm]. Glutathione export via ABC system (cytoplasm to periplasm), encoded by WP_092570454.1.
- ATP [cytosol] + H2O [cytosol] + Reduced glutathione [periplasm] -> ADP [cytosol] + Reduced glutathione [cytosol] + H+ [cytosol] + Phosphate [cytosol]. Reduced glutathione via ABC system (periplasm), no gene assigned.

Genes: WP_092572147.1, WP_092570682.1, WP_092570571.1, WP_092572095.1, WP_092570778.1, WP_092571435.1, WP_092572135.1, WP_092570137.1, WP_092570454.1, WP_092570679.1, WP_092570097.1, WP_092572278.1, WP_092569864.1, WP_092572137.1

Subsystem: Transport, Inner Membrane